Phenylacetate degradation in Marinobacter pelagius

Class: Aromatic compound metabolism. Proteins placed by automatic annotation (unreviewed entries).

Member: phenylacetate--CoA ligase (EC 6.2.1.30). Genes: SAMN04487961_2925 (A0A1I4YET5)
  2-phenylacetate + ATP + CoA = phenylacetyl-CoA + AMP + diphosphate [RHEA:20956]
